Pathway: Biosynthesis of unsaturated fatty acids - Moritella sp. 36
KEGG pathway moq01040
Organism: Moritella sp. 36 (Prokaryotes > Bacteria > other Gammaproteobacteria > Moritella)
Genes are placed on KEGG's reference pathway by orthology. The organism may not use every step.
Class: Metabolism > Lipid metabolism

Reactions:
- Palmitoyl-CoA => Hexadecanoic acid. Palmitoyl-CoA + H2O <=> CoA + Hexadecanoic acid (R01274, EC 3.1.2.2, 3.1.2.20, 3.1.2.-). Catalysed by acyl-CoA thioesterase I: HWV03_16775; acyl-CoA thioesterase II: tesB (HWV03_18180); acyl-CoA thioesterase: yciA (HWV03_18285).
- Stearoyl-CoA => Oleoyl-CoA. Stearoyl-CoA + 2 Ferrocytochrome b5 + Oxygen + 2 H+ <=> Oleoyl-CoA + 2 Ferricytochrome b5 + 2 H2O (R02222, EC 1.14.19.1). Catalysed by stearoyl-CoA desaturase (Delta-9 desaturase): HWV03_14115.
- Links Stearoyl-CoA and Oleoyl-CoA. Stearoyl-CoA + NADPH + H+ + Oxygen <=> Oleoyl-CoA + NADP+ + 2 H2O (R12048, EC 1.14.19.-). Catalysed by NADPH-dependent stearoyl-CoA 9-desaturase: HWV03_02215; stearoyl-CoA 9-desaturase NADPH oxidoreductase: HWV03_02210.
- Palmitoyl-CoA => Palmitoleoyl-CoA. Palmitoyl-CoA + 2 Ferrocytochrome b5 + Oxygen + 2 H+ <=> Palmitoleoyl-CoA + 2 Ferricytochrome b5 + 2 H2O (R12173, EC 1.14.19.1). Catalysed by stearoyl-CoA desaturase (Delta-9 desaturase): HWV03_14115.

Compounds on the reference map, across all species:
Palmitoyl-CoA; Arachidonate; Hexadecanoic acid; Stearoyl-CoA; Oleoyl-CoA; (9Z)-Octadecenoic acid; Oleoyl-[acyl-carrier protein]; Octadecanoic acid; Linoleate; Eicosanoyl-CoA; Linoleoyl-CoA; Arachidonyl-CoA; gamma-Linolenoyl-CoA; Dihomo-gamma-linolenate; 8,11,14-Eicosatrienoyl-CoA; Octadecanoyl-[acyl-carrier protein]; Hexadecanoyl-[acp]; Icosanoic acid; (6Z,9Z,12Z)-Octadecatrienoic acid; (9Z,12Z,15Z)-Octadecatrienoic acid; (5Z,8Z,11Z,14Z,17Z)-Icosapentaenoic acid; (4Z,7Z,10Z,13Z,16Z,19Z)-Docosahexaenoic acid; Docosanoic acid; Erucic acid; Tetracosanoic acid; (15Z)-Tetracosenoic acid; Linoleoyl-[acyl-carrier protein]; alpha-Linolenoyl-ACP; (9Z,12Z,15Z)-Octadecatrienoyl-CoA; (6Z,9Z,12Z,15Z)-Octadecatetraenoyl-CoA; (8Z,11Z,14Z,17Z)-Icosatetraenoyl-CoA; (5Z,8Z,11Z,14Z,17Z)-Icosapentaenoyl-CoA; (7Z,10Z,13Z,16Z,19Z)-Docosapentaenoyl-CoA; (9Z,12Z,15Z,18Z,21Z)-Tetracosapentaenoyl-CoA; (6Z,9Z,12Z,15Z,18Z,21Z)-Tetracosahexaenoyl-CoA; (4Z,7Z,10Z,13Z,16Z,19Z)-Docosahexaenoyl-CoA; (7Z,10Z,13Z,16Z)-Docosatetraenoyl-CoA; (9Z,12Z,15Z,18Z)-Tetracosatetraenoyl-CoA; (6Z,9Z,12Z,15Z,18Z)-Tetracosapentaenoyl-CoA; (4Z,7Z,10Z,13Z,16Z)-Docosapentaenoyl-CoA; (11Z,14Z,17Z)-Icosatrienoyl-CoA; (11Z,14Z)-Icosadienoyl-CoA; (7Z,10Z,13Z,16Z,19Z)-Docosapentaenoic acid; Icosatrienoic acid; Icosadienoic acid; Icosenoic acid; Adrenic acid; Docosanoyl-CoA; Tetracosanoyl-CoA; Icosenoyl-CoA; Docosenoyl-CoA; Tetracosenoyl-CoA; (13Z,16Z)-Docosadienoic acid; (13Z,16Z)-Docosadienoyl-CoA; Ximenoyl-CoA; Palmitoleoyl-CoA; Cerotoyl-CoA; Montanoyl-CoA; (6Z,9Z)-Octadecadienoyl-CoA; (8Z,11Z)-Icosadienoyl-CoA; (5Z,8Z,11Z)-Icosatrienoyl-CoA; (7Z,10Z,13Z)-Docosatrienoyl-CoA; Sapienoyl-CoA; cis-Vaccenoyl-CoA; Paullinoyl-CoA; (11Z,14Z,17Z,20Z,23Z)-Hexacosapentaenoyl-CoA; (13Z,16Z,19Z,22Z,25Z)-Octacosapentaenoyl-CoA; (8Z,11Z,14Z,17Z,20Z,23Z)-Hexacosahexaenoyl-CoA; (10Z,13Z,16Z,19Z,22Z,25Z)-Octacosahexaenoyl-CoA; (11Z,14Z,17Z,20Z)-Hexacosatetraenoyl-CoA; (13Z,16Z,19Z,22Z)-Octacosatetraenoyl-CoA; (8Z,11Z,14Z,17Z,20Z)-Hexacosapentaenoyl-CoA; (10Z,13Z,16Z,19Z,22Z)-Octacosapentaenoyl-CoA; (6Z,9Z)-Hexadecadienoyl-CoA
